Pathway: Aminoacyl-tRNA biosynthesis - Aquabacterium olei
KEGG pathway aon00970
Organism: Aquabacterium olei (Prokaryotes > Bacteria > Betaproteobacteria > Aquabacterium)
Genes are placed on KEGG's reference pathway by orthology. The organism may not use every step.
Class: Genetic Information Processing > Translation

Reactions
L-Tyrosine => L-Tyrosyl-tRNA(Tyr). ATP + L-Tyrosine + tRNA(Tyr) <=> AMP + Diphosphate + L-Tyrosyl-tRNA(Tyr) (R02918, EC 6.1.1.1). Catalysed by tyrosyl-tRNA synthetase: DEH84_03175.
L-Alanine => L-Alanyl-tRNA. ATP + L-Alanine + tRNA(Ala) <=> AMP + Diphosphate + L-Alanyl-tRNA (R03038, EC 6.1.1.7). Catalysed by alanyl-tRNA synthetase: DEH84_05950.
L-Arginine => L-Arginyl-tRNA(Arg). ATP + L-Arginine + tRNA(Arg) <=> AMP + Diphosphate + L-Arginyl-tRNA(Arg) (R03646, EC 6.1.1.19). Catalysed by arginyl-tRNA synthetase: DEH84_01160.
L-Asparaginyl-tRNA(Asn) => L-Aspartyl-tRNA(Asn). L-Asparaginyl-tRNA(Asn) + L-Glutamate + Orthophosphate + ADP <=> L-Aspartyl-tRNA(Asn) + L-Glutamine + ATP + H2O (R04212, EC 6.3.5.6). Catalysed by aspartyl-tRNA(Asn)/glutamyl-tRNA(Gln) amidotransferase subunit A: DEH84_16055; aspartyl-tRNA(Asn)/glutamyl-tRNA(Gln) amidotransferase subunit B: gatB (DEH84_16060); aspartyl-tRNA(Asn)/glutamyl-tRNA(Gln) amidotransferase subunit C: DEH84_16050.
L-Cysteine => L-Cysteinyl-tRNA(Cys). ATP + L-Cysteine + tRNA(Cys) <=> AMP + Diphosphate + L-Cysteinyl-tRNA(Cys) (R03650, EC 6.1.1.16). Catalysed by cysteinyl-tRNA synthetase: DEH84_06600.
L-Glutamine => Glutaminyl-tRNA. ATP + L-Glutamine + tRNA(Gln) <=> AMP + Diphosphate + Glutaminyl-tRNA (R03652, EC 6.1.1.18). Catalysed by glutaminyl-tRNA synthetase: DEH84_04085.
Glutaminyl-tRNA => L-Glutamyl-tRNA(Gln). Glutaminyl-tRNA + L-Glutamate + Orthophosphate + ADP <=> L-Glutamyl-tRNA(Gln) + L-Glutamine + ATP + H2O (R03905, EC 6.3.5.7). Catalysed by aspartyl-tRNA(Asn)/glutamyl-tRNA(Gln) amidotransferase subunit A: DEH84_16055; aspartyl-tRNA(Asn)/glutamyl-tRNA(Gln) amidotransferase subunit B: gatB; aspartyl-tRNA(Asn)/glutamyl-tRNA(Gln) amidotransferase subunit C: DEH84_16050.
Glycine => Glycyl-tRNA(Gly). ATP + Glycine + tRNA(Gly) <=> AMP + Diphosphate + Glycyl-tRNA(Gly) (R03654, EC 6.1.1.14). Catalysed by glycyl-tRNA synthetase alpha chain: glyQ (DEH84_07595); glycyl-tRNA synthetase beta chain: DEH84_07600.
L-Histidine => L-Histidyl-tRNA(His). ATP + L-Histidine + tRNA(His) <=> AMP + Diphosphate + L-Histidyl-tRNA(His) (R03655, EC 6.1.1.21). Catalysed by histidyl-tRNA synthetase: DEH84_07670.
L-Isoleucine => L-Isoleucyl-tRNA(Ile). ATP + L-Isoleucine + tRNA(Ile) <=> AMP + Diphosphate + L-Isoleucyl-tRNA(Ile) (R03656, EC 6.1.1.5). Catalysed by isoleucyl-tRNA synthetase: DEH84_13130.
L-Leucine => L-Leucyl-tRNA. ATP + L-Leucine + tRNA(Leu) <=> AMP + Diphosphate + L-Leucyl-tRNA (R03657, EC 6.1.1.4). Catalysed by leucyl-tRNA synthetase: DEH84_16805.
L-Lysine => L-Lysyl-tRNA. ATP + L-Lysine + tRNA(Lys) <=> AMP + Diphosphate + L-Lysyl-tRNA (R03658, EC 6.1.1.6). Catalysed by lysyl-tRNA synthetase, class II: lysS (DEH84_14855).
L-Methionine => L-Methionyl-tRNA. ATP + L-Methionine + tRNA(Met) <=> AMP + Diphosphate + L-Methionyl-tRNA (R03659, EC 6.1.1.10). Catalysed by methionyl-tRNA synthetase: DEH84_10985.
L-Methionyl-tRNA + 10-Formyltetrahydrofolate <=> Tetrahydrofolate + N-Formylmethionyl-tRNA (R03940, EC 2.1.2.9). Catalysed by methionyl-tRNA formyltransferase: DEH84_01610.
L-Phenylalanine => L-Phenylalanyl-tRNA(Phe). ATP + L-Phenylalanine + tRNA(Phe) <=> AMP + Diphosphate + L-Phenylalanyl-tRNA(Phe) (R03660, EC 6.1.1.20). Catalysed by phenylalanyl-tRNA synthetase alpha chain: DEH84_10410; phenylalanyl-tRNA synthetase beta chain: DEH84_10400.
L-Proline => L-Prolyl-tRNA(Pro). ATP + L-Proline + tRNA(Pro) <=> AMP + Diphosphate + L-Prolyl-tRNA(Pro) (R03661, EC 6.1.1.15). Catalysed by prolyl-tRNA synthetase: DEH84_02850.
L-Serine => L-Seryl-tRNA(Ser). ATP + L-Serine + tRNA(Ser) <=> AMP + Diphosphate + L-Seryl-tRNA(Ser) (R03662, EC 6.1.1.11). Catalysed by seryl-tRNA synthetase: DEH84_14525.
L-Threonine => L-Threonyl-tRNA(Thr). ATP + L-Threonine + tRNA(Thr) <=> AMP + Diphosphate + L-Threonyl-tRNA(Thr) (R03663, EC 6.1.1.3). Catalysed by threonyl-tRNA synthetase: DEH84_10430.
L-Tryptophan => L-Tryptophanyl-tRNA(Trp). ATP + L-Tryptophan + tRNA(Trp) <=> AMP + Diphosphate + L-Tryptophanyl-tRNA(Trp) (R03664, EC 6.1.1.2). Catalysed by tryptophanyl-tRNA synthetase: DEH84_04070.
L-Valine => L-Valyl-tRNA(Val). ATP + L-Valine + tRNA(Val) <=> AMP + Diphosphate + L-Valyl-tRNA(Val) (R03665, EC 6.1.1.9). Catalysed by valyl-tRNA synthetase: DEH84_13005.
L-Aspartate => L-Aspartyl-tRNA(Asp). tRNA(Asp) + L-Aspartate + ATP <=> L-Aspartyl-tRNA(Asp) + Diphosphate + AMP (R05577, EC 6.1.1.12). Catalysed by aspartyl-tRNA synthetase: DEH84_12475.
L-Glutamate => L-Glutamyl-tRNA(Glu). tRNA(Glu) + L-Glutamate + ATP <=> L-Glutamyl-tRNA(Glu) + Diphosphate + AMP (R05578, EC 6.1.1.17). Catalysed by glutamyl-tRNA synthetase: DEH84_12160.
L-Serine => L-Seryl-tRNA(Sec). ATP + L-Serine + tRNA(Sec) <=> AMP + Diphosphate + L-Seryl-tRNA(Sec) (R08218, EC 6.1.1.11). Catalysed by seryl-tRNA synthetase: DEH84_14525.

Other genes on the map
DEH84_12140: tRNA-Ala [K14218]
DEH84_01210: tRNA-Ala [K14218]
DEH84_12155: tRNA-Ala [K14218]
DEH84_12610: tRNA-Ala [K14218]
DEH84_01235: tRNA-Ala [K14218]
DEH84_01260: tRNA-Ala [K14218]
DEH84_01285: tRNA-Ala [K14218]
DEH84_13470: tRNA-Arg [K14219]
DEH84_14980: tRNA-Arg [K14219]
DEH84_13475: tRNA-Arg [K14219]
DEH84_11745: tRNA-Arg [K14219]
DEH84_06170: tRNA-Arg [K14219]
DEH84_06430: tRNA-Asn [K14220]
DEH84_06425: tRNA-Asn [K14220]
DEH84_12130: tRNA-Asp [K14221]
DEH84_12145: tRNA-Asp [K14221]
DEH84_10170: tRNA-Cys [K14222]
DEH84_10820: tRNA-Gln [K14223]
DEH84_12135: tRNA-Glu [K14224]
DEH84_12150: tRNA-Glu [K14224]
DEH84_10155: tRNA-Gly [K14225]
DEH84_05940: tRNA-Gly [K14225]
DEH84_10165: tRNA-Gly [K14225]
DEH84_10175: tRNA-Gly [K14225]
DEH84_00800: tRNA-Gly [K14225]
DEH84_06780: tRNA-His [K14226]
DEH84_07120: tRNA-His [K14226]
DEH84_01205: tRNA-Ile [K14227]
DEH84_01230: tRNA-Ile [K14227]
DEH84_01255: tRNA-Ile [K14227]
DEH84_01280: tRNA-Ile [K14227]
DEH84_11235: tRNA-Leu [K14228]
DEH84_10200: tRNA-Leu [K14228]
DEH84_07730: tRNA-Leu [K14228]
DEH84_07735: tRNA-Leu [K14228]
DEH84_13085: tRNA-Leu [K14228]
DEH84_10160: tRNA-Leu [K14228]
DEH84_05055: tRNA-Lys [K14229]
DEH84_05050: tRNA-Lys [K14229]
DEH84_05565: tRNA-Met [K14230]
DEH84_15115: tRNA-Met [K14230]
DEH84_15105: tRNA-Met [K14230]
DEH84_03110: tRNA-Met [K14230]
DEH84_13715: tRNA-Phe [K14231]
DEH84_13975: tRNA-Pro [K14232]
DEH84_10385: tRNA-Pro [K14232]
DEH84_11780: tRNA-Pro [K14232]
DEH84_14520: tRNA-Ser [K14233]
DEH84_06625: tRNA-Ser [K14233]
DEH84_11685: tRNA-Ser [K14233]
DEH84_11035: tRNA-Ser [K14233]
DEH84_00805: tRNA-Thr [K14234]
DEH84_05365: tRNA-Thr [K14234]
DEH84_12055: tRNA-Thr [K14234]
DEH84_00815: tRNA-Trp [K14235]
DEH84_00795: tRNA-Tyr [K14236]
DEH84_06770: tRNA-Val [K14237]
DEH84_09515: tRNA-Val [K14237]
DEH84_04530: tRNA-Val [K14237]
